Wybutosine-tRNA(Phe) biosynthesis in Scophthalmus maximus

Class: tRNA modification. Proteins placed by automatic annotation (unreviewed entries).

Member: tRNA 4-demethylwyosine synthase (AdoMet-dependent) (EC 4.1.3.44). Genes: SMAX5B_019908 (A0A2U9B3W0)
  N(1)-methylguanosine(37) in tRNA(Phe) + pyruvate + S-adenosyl-L-methionine = 4-demethylwyosine(37) in tRNA(Phe) + 5'-deoxyadenosine + L-methionine + CO2 + H2O [RHEA:36347]
Member: tRNA(Phe) 7-[(3-amino-3-carboxypropyl)-4-demethylwyosine(37)-N(4)]-methyltransferase (EC 2.1.1.282). Genes: SMAX5B_001305 (A0A2U9BKW9)
  4-demethyl-7-[(3S)-3-amino-3-carboxypropyl]wyosine(37) in tRNA(Phe) + S-adenosyl-L-methionine = 7-[(3S)-3-amino-3-carboxypropyl]wyosine(37) in tRNA(Phe) + S-adenosyl-L-homocysteine + H(+) [RHEA:36635]
Member: tRNA(Phe) [7-(3-amino-3-carboxypropyl)wyosine(37)-O]-methyltransferase (EC 2.1.1.290); tRNA(Phe) {7-[3-amino-3-(methoxycarbonyl)propyl]wyosine(37)-N}-methoxycarbonyltransferase (EC 2.3.1.231). Genes: SMAX5B_010773 (A0A2U9CBZ5)
  7-[(3S)-3-amino-3-carboxypropyl]wyosine(37) in tRNA(Phe) + S-adenosyl-L-methionine = 7-[(3S)-(3-amino-3-methoxycarbonyl)propyl]wyosine(37) in tRNA(Phe) + S-adenosyl-L-homocysteine [RHEA:36903]
  7-[(3S)-(3-amino-3-methoxycarbonyl)propyl]wyosine(37) in tRNA(Phe) + S-adenosyl-L-methionine + CO2 = wybutosine(37) in tRNA(Phe) + S-adenosyl-L-homocysteine + 2 H(+) [RHEA:37119]
